(R)-pantothenate biosynthesis in Anaerobacillus isosaccharinicus

Class: Cofactor biosynthesis. Proteins placed by automatic annotation (unreviewed entries).

Sub-pathway: (R)-pantoate from 3-methyl-2-oxobutanoate
Step 1 of 2: 3-methyl-2-oxobutanoate hydroxymethyltransferase (EC 2.1.2.11). Genes: panB (AWH56_024725, A0A1S2KVX0)
  (6R)-5,10-methylene-5,6,7,8-tetrahydrofolate + 3-methyl-2-oxobutanoate + H2O = 2-dehydropantoate + (6S)-5,6,7,8-tetrahydrofolate [RHEA:11824]
Step 2 of 2: 2-dehydropantoate 2-reductase (EC 1.1.1.169). Genes: AWH56_016740 (A0A1S2M9U3)
  (R)-pantoate + NADP(+) = 2-dehydropantoate + NADPH + H(+) [RHEA:16233]

Sub-pathway: beta-alanine from L-aspartate
Step 1 of 1: aspartate 1-decarboxylase (EC 4.1.1.11). Genes: panD (AWH56_024715, A0A1S2KVK9)
  L-aspartate + H(+) = beta-alanine + CO2 [RHEA:19497]

Sub-pathway: (R)-pantothenate from (R)-pantoate and beta-alanine
Step 1 of 1: pantoate--beta-alanine ligase (AMP-forming) (EC 6.3.2.1). Genes: panC (AWH56_024720, A0A1S2KVS5)
  (R)-pantoate + beta-alanine + ATP = (R)-pantothenate + AMP + diphosphate + H(+) [RHEA:10912]
